Aromatic Compound degradation in Paraburkholderia sacchari LMG 19450
Subsystem of EMBL GEMs Paraburkholderia sacchari LMG 19450, a genome-scale metabolic model of Paraburkholderia sacchari LMG 19450. It holds 7 reactions and 7 genes.
The model file names no subsystems; reactions are grouped by the subsystem or pathway that their identifiers have in BiGG, VMH, KEGG or MetaCyc, so a group may be only a fragment of its pathway.

1. Benzoylsuccinyl-CoA thiolase (BSCT)
   Coenzyme A + 4 H+ + O-Succinylbenzoyl-CoA <=> Succinyl-CoA + Benzoyl-CoA  (cytosol)

2. Benzyl alcohol dehydrogenase (BZALDH), EC 1.1.1.90
   Nicotinamide adenine dinucleotide + Benzyl alcohol <=> H+ + Nicotinamide adenine dinucleotide - reduced + Benzaldehyde  (cytosol)
   Genes: WP_035530669.1

3. Benzaldehyde dehydrogenase (BZDH), EC 1.2.1.29
   H2O + Nicotinamide adenine dinucleotide + Benzaldehyde => 2 H+ + Nicotinamide adenine dinucleotide - reduced + Benzoate  (cytosol)
   Genes: WP_035525408.1

4. Benzoate CoA ligase (BCOALIG), EC 6.2.1.25
   ATP + Coenzyme A + 4 H+ + Benzoate => AMP + Diphosphate + Benzoyl-CoA  (cytosol)
   Genes: WP_052147738.1

5. VNDH 2 (VNDH_2), EC 1.2.1.64
   H2O + Nicotinamide adenine dinucleotide + 4-Hydroxybenzaldehyde => 4-Hydroxybenzoate + 2 H+ + Nicotinamide adenine dinucleotide - reduced  (cytosol)
   Genes: WP_035525408.1 or WP_035533766.1

6. 4-hydroxybenzoate--coenzyme A ligase (BCOALIG2), EC 6.2.1.27
   4-Hydroxybenzoate + ATP + Coenzyme A => AMP + Diphosphate + 4 hydroxybenoyl CoA  (cytosol)
   Genes: WP_052147738.1

7. 4-hydroxybenzoylCoA reducatse (4HBZR)
   6 H+ + 4 hydroxybenoyl CoA + Ferredoxin (reduced form 4:2) => H2O + Benzoyl-CoA + Ferredoxin (oxidized form 4:2)  (cytosol)
   Genes: WP_035529319.1 and WP_035530223.1 and WP_035530225.1

Genes: WP_035529319.1, WP_035530223.1, WP_035530225.1, WP_052147738.1, WP_035530669.1, WP_035525408.1, WP_035533766.1